Nucleotide Salvage Pathway in Hymenobacter coccineus CCM 8649
Subsystem of EMBL GEMs Hymenobacter coccineus CCM 8649, a genome-scale metabolic model of Hymenobacter coccineus CCM 8649. It holds 95 reactions and 56 genes.
The model file names no subsystems; reactions are grouped by the subsystem or pathway that their identifiers have in BiGG, VMH, KEGG or MetaCyc, so a group may be only a fragment of its pathway.

1. Adenylate kinase (ADK1), EC 2.7.4.3
   AMP + ATP <=> 2 ADP  (cytosol)
   Genes: WP_070742307.1

2. Adentylate kinase (GTP) (ADK3), EC 2.7.4.4
   AMP + GTP <=> ADP + GDP  (cytosol)
   Genes: WP_070742307.1 or WP_070744202.1

3. Adenylate cyclase (ADNCYC), EC 4.6.1.1
   ATP => CAMP + Diphosphate  (cytosol)
   Genes: WP_070740388.1 or WP_070741166.1

4. 3',5'-cyclic-nucleotide phosphodiesterase (PDE1), EC 3.1.4.53
   CAMP + H2O => AMP + H+  (cytosol)
   Genes: WP_083325639.1

5. AMP nucleosidase (AMPN), EC 3.2.2.4
   AMP + H2O => Adenine + Alpha-D-Ribose 5-phosphate  (cytosol)
   Genes: WP_070746310.1

6. Adenine deaminase (ADD), EC 3.5.4.2
   Adenine + H+ + H2O => Hypoxanthine + Ammonium  (cytosol)
   Genes: WP_070743213.1

7. Hypoxanthine dehydrogenase (HXAND), EC 1.17.1.4
   H2O + Hypoxanthine + Nicotinamide adenine dinucleotide => H+ + Nicotinamide adenine dinucleotide - reduced + Xanthine  (cytosol)
   Genes: WP_070747337.1 or WP_083326426.1 or (WP_070742119.1 and WP_070742121.1 and WP_083326429.1)

8. Purine-nucleoside phosphorylase (Xanthosine) (PUNP7), EC 2.4.2.1
   Phosphate + Xanthosine <=> Alpha-D-Ribose 1-phosphate + Xanthine  (cytosol)
   Genes: WP_070742948.1

9. Purine-nucleoside phosphorylase (Adenosine) (PUNP1), EC 2.4.2.1
   Adenosine + Phosphate <=> Adenine + Alpha-D-Ribose 1-phosphate  (cytosol)
   Genes: WP_070742948.1

10. Adenine phosphoribosyltransferase (ADPT), EC 2.4.2.8
   Adenine + 5-Phospho-alpha-D-ribose 1-diphosphate => AMP + Diphosphate  (cytosol)
   Genes: WP_070742292.1

11. Purine-nucleoside phosphorylase (Deoxyadenosine) (PUNP2), EC 2.4.2.1
   Deoxyadenosine + Phosphate <=> 2-Deoxy-D-ribose 1-phosphate + Adenine  (cytosol)
   Genes: WP_070742948.1

12. Deoxyuridine phosphorylase (DURIPP), EC 2.4.2.4
   Deoxyuridine + Phosphate <=> 2-Deoxy-D-ribose 1-phosphate + Uracil  (cytosol)
   Genes: WP_070742948.1

13. Purine-nucleoside phosphorylase (Deoxyguanosine) (PUNP4), EC 2.4.2.4
   Deoxyguanosine + Phosphate <=> 2-Deoxy-D-ribose 1-phosphate + Guanine  (cytosol)
   Genes: WP_070742948.1

14. Purine-nucleoside phosphorylase (Deoxyinosine) (PUNP6), EC 2.4.2.4
   Deoxyinosine + Phosphate <=> 2-Deoxy-D-ribose 1-phosphate + Hypoxanthine  (cytosol)
   Genes: WP_070742948.1

15. Hypoxanthine phosphoribosyltransferase (Hypoxanthine) (HXPRT), EC 2.4.2.8
   Hypoxanthine + 5-Phospho-alpha-D-ribose 1-diphosphate => IMP + Diphosphate  (cytosol)
   Genes: WP_070742292.1

16. 5'-nucleotidase (IMP) (NTD11), EC 3.1.3.5
   H2O + IMP => Inosine + Phosphate  (cytosol)
   Genes: WP_094123192.1

17. Inosine hydrolase (INSH), EC 3.2.2.8
   H2O + Inosine => Hypoxanthine + D-Ribose  (cytosol)
   Genes: WP_070740881.1 or WP_070746518.1

18. Purine-nucleoside phosphorylase (Inosine) (PUNP5), EC 2.4.2.15
   Inosine + Phosphate <=> Hypoxanthine + Alpha-D-Ribose 1-phosphate  (cytosol)
   Genes: WP_070742948.1

19. Purine-nucleoside phosphorylase (Guanosine) (PUNP3), EC 2.4.2.15
   Guanosine + Phosphate <=> Guanine + Alpha-D-Ribose 1-phosphate  (cytosol)
   Genes: WP_070742948.1

20. Guanine deaminase (GUAD), EC 3.5.4.3
   Guanine + H+ + H2O => Ammonium + Xanthine  (cytosol)
   Genes: WP_070746715.1

21. Xanthine dehydrogenase (XAND), EC 1.17.1.4
   H2O + Nicotinamide adenine dinucleotide + Xanthine => H+ + Nicotinamide adenine dinucleotide - reduced + Urate  (cytosol)
   Genes: WP_070747337.1 or WP_083326426.1 or (WP_070742119.1 and WP_070742121.1 and WP_083326429.1)

22. Xanthine phosphoribosyltransferase (XPPT), EC 2.4.2.8
   5-Phospho-alpha-D-ribose 1-diphosphate + Xanthine => Diphosphate + Xanthosine 5'-phosphate  (cytosol)
   Genes: WP_070742292.1

23. 5'-nucleotidase (XMP) (NTD10), EC 3.1.3.5
   H2O + Xanthosine 5'-phosphate => Phosphate + Xanthosine  (cytosol)
   Genes: WP_070745963.1 or WP_094123192.1

24. Xanthosine hydrolase (XTSNH), EC 3.2.2.1
   H2O + Xanthosine => D-Ribose + Xanthine  (cytosol)
   Genes: WP_070740881.1 or WP_070746518.1

25. Guanine phosphoribosyltransferase (GUAPRT), EC 2.4.2.8
   Guanine + 5-Phospho-alpha-D-ribose 1-diphosphate => GMP + Diphosphate  (cytosol)
   Genes: WP_070742292.1

26. Guanylate kinase (GMP:ATP) (GK1), EC 2.7.4.8
   ATP + GMP <=> ADP + GDP  (cytosol)
   Genes: WP_070744202.1

27. 5'-nucleotidase (GMP) (NTD9), EC 3.1.3.5
   GMP + H2O => Guanosine + Phosphate  (cytosol)
   Genes: WP_070745963.1 or WP_094123192.1

28. Pyrimidine-nucleoside phosphorylase (uracil) (PYNP2r), EC 2.4.2.3
   Phosphate + Uridine <=> Alpha-D-Ribose 1-phosphate + Uracil  (cytosol)
   Genes: WP_070743426.1

29. Dihydrouracil dehydrogenase (NAD) (DURADx), EC 1.3.1.1
   5,6-dihydrouracil + Nicotinamide adenine dinucleotide <=> H+ + Nicotinamide adenine dinucleotide - reduced + Uracil  (cytosol)

30. Uracil phosphoribosyltransferase (UPPRT), EC 2.4.2.9
   5-Phospho-alpha-D-ribose 1-diphosphate + Uracil => Diphosphate + UMP  (cytosol)
   Genes: WP_083325766.1

31. 5'-nucleotidase (UMP) (NTD2), EC 3.1.3.5
   H2O + UMP => Phosphate + Uridine  (cytosol)
   Genes: WP_070744780.1 or WP_070745963.1 or WP_094123192.1

32. Uridine kinase  ATPUridine (URIK1), EC 2.7.1.48
   ATP + Uridine => ADP + H+ + UMP  (cytosol)
   Genes: WP_070746657.1

33. UMP kinase (UMPK), EC 2.7.4.4
   ATP + UMP <=> ADP + UDP  (cytosol)
   Genes: WP_070746390.1 or WP_083326081.1

34. Uridine kinase (GTP:Uridine) (URIK2), EC 2.7.1.48
   GTP + Uridine => GDP + H+ + UMP  (cytosol)
   Genes: WP_070746657.1

35. Ap4A synthetase (AP4AS), EC 2.7.7
   2 ATP + H+ => P1,P4-Bis(5'-adenosyl) tetraphosphate + Diphosphate  (cytosol)
   Genes: WP_070742149.1

36. Ap4A hydrolase (AP4AH), EC 3.6.1.41
   P1,P4-Bis(5'-adenosyl) tetraphosphate + H2O => 2 ADP + 2 H+  (cytosol)
   Genes: WP_070743765.1 or WP_070746969.1

37. ATP amine hydrolysis (spontaneous) (ATPHs), EC 3.5.4.18
   ATP + H+ + H2O => ITP + Ammonium  (cytosol)
   Genes: none (spontaneous)

38. Adentylate kinase (ITP) (ADK4)
   AMP + ITP <=> ADP + IDP  (cytosol)
   Genes: WP_070742307.1

39. Nucleoside-triphosphatase (ITP) (NTP10), EC 3.6.1.5
   H2O + ITP => H+ + IDP + Phosphate  (cytosol)
   Genes: WP_070744325.1

40. Nucleoside triphosphate pyrophosphorylase (itp) (NTPP9), EC 3.6.1.8
   H2O + ITP => H+ + IMP + Diphosphate  (cytosol)
   Genes: WP_070742552.1

41. Cytosine deaminase (CSND), EC 3.5.4.1
   Cytosine + H+ + H2O => Ammonium + Uracil  (cytosol)
   Genes: WP_070742756.1 or WP_070744752.1

42. Cytidylate kinase (CMP) (CYTK1), EC 2.7.4.25
   ATP + CMP <=> ADP + CDP  (cytosol)
   Genes: WP_070746390.1

43. Nucleoside-diphosphate kinase (ATP:CDP) (NDPK3), EC 2.7.4.6
   ATP + CDP <=> ADP + CTP  (cytosol)
   Genes: WP_070744741.1

44. Nucleoside-triphosphatase (CTP) (NTP5), EC 3.6.1.5
   CTP + H2O => CDP + H+ + Phosphate  (cytosol)
   Genes: WP_070744325.1

45. Ribonucleoside-diphosphate reductase (CDP) (RNDR3), EC 1.17.4.1
   CDP + Reduced thioredoxin => DCDP + H2O + Oxidized thioredoxin  (cytosol)
   Genes: WP_068235800.1 or WP_070742956.1

46. Cytidylate kinase (dCMP) (CYTK2), EC 2.7.4.25
   ATP + DCMP <=> ADP + DCDP  (cytosol)
   Genes: WP_070746390.1

47. Nucleoside-diphosphate kinase (ATP:dCDP) (NDPK7), EC 2.7.4.6
   ATP + DCDP <=> ADP + DCTP  (cytosol)
   Genes: WP_070744741.1

48. DCTP deaminase (DCTPD), EC 3.5.4.13
   DCTP + H+ + H2O => DUTP + Ammonium  (cytosol)
   Genes: WP_070742744.1

49. DUTP diphosphatase (DUTPDP), EC 3.6.1.23
   DUTP + H2O => DUMP + H+ + Diphosphate  (cytosol)
   Genes: WP_070741547.1 or WP_070742552.1

50. 5'-nucleotidase (dUMP) (NTD1), EC 3.1.3.89
   DUMP + H2O => Deoxyuridine + Phosphate  (cytosol)
   Genes: WP_070744780.1 or WP_070745963.1

51. Deoxyuridine kinase (ATP:Deoxyuridine) (DURIK1), EC 2.7.1.21
   ATP + Deoxyuridine => ADP + DUMP + H+  (cytosol)
   Genes: WP_070744726.1

52. Thymidylate synthase (TMDS), EC 2.1.1.45
   DUMP + 5,10-Methylenetetrahydrofolate => 7,8-Dihydrofolate + DTMP  (cytosol)
   Genes: WP_070747763.1 or WP_083326007.1

53. DTMP kinase (DTMPK), EC 2.7.4.9
   ATP + DTMP <=> ADP + DTDP  (cytosol)

54. Nucleoside-diphosphate kinase (ATP:dTDP) (NDPK4), EC 2.7.4.6
   ATP + DTDP <=> ADP + DTTP  (cytosol)
   Genes: WP_070744741.1

55. Nucleoside triphosphate pyrophosphorylase (dttp) (NTPP7), EC 3.6.1.19
   DTTP + H2O => DTMP + H+ + Diphosphate  (cytosol)
   Genes: WP_070742552.1

56. 5'-nucleotidase (dTMP) (NTD5), EC 3.1.3.89
   DTMP + H2O => Phosphate + Thymidine  (cytosol)
   Genes: WP_070744780.1 or WP_070745963.1

57. Thymidine kinase (ATP:thymidine) (TMDK1), EC 2.7.1.21
   ATP + Thymidine => ADP + DTMP + H+  (cytosol)
   Genes: WP_070744726.1

58. Uridylate kinase (dUMP) (URIDK2r), EC 2.7.4.9
   ATP + DUMP <=> ADP + DUDP  (cytosol)
   Genes: WP_070746390.1

59. Nucleoside-diphosphate kinase (ATP:dUDP) (NDPK6), EC 2.7.4.6
   ATP + DUDP <=> ADP + DUTP  (cytosol)
   Genes: WP_070744741.1

60. Nucleoside triphosphate pyrophosphorylase (dctp) (NTPP3), EC 3.6.1.65
   DCTP + H2O => DCMP + H+ + Diphosphate  (cytosol)
   Genes: WP_070742552.1 or WP_070746978.1

61. 5'-nucleotidase (dCMP) (NTD3), EC 3.1.3.89
   DCMP + H2O => Deoxycytidine + Phosphate  (cytosol)
   Genes: WP_070745963.1

62. Nucleoside triphosphate pyrophosphorylase (ctp) (NTPP4), EC 3.6.1.8
   CTP + H2O => CMP + H+ + Diphosphate  (cytosol)
   Genes: WP_070742552.1 or WP_070746978.1

63. Diguanylate cyclase (DGUNC)
   2 GTP => 2 Diphosphate + Cyclic diguanosine monophosphate  (cytosol)
   Genes: WP_070739182.1 or WP_070742673.1 or WP_070745704.1 or WP_070745929.1 or WP_070747486.1 or WP_083325677.1 or WP_083326047.1

64. GTP amine hydrolysis (spontaneous) (GTPHs)
   GTP + H+ + H2O => Ammonium + XTP  (cytosol)
   Genes: none (spontaneous)

65. Nucleoside triphosphate pyrophosphorylase (xtp) (NTPP11), EC 3.6.1.66
   H2O + XTP => H+ + Diphosphate + Xanthosine 5'-phosphate  (cytosol)
   Genes: WP_094123206.1

66. Linear diguanylate phosphodiesterase (LDGUNPD)
   H2O + 5-Phosphoguanylyl(3->5)guanosine => 2 GMP + H+  (cytosol)

67. Nucleoside-diphosphate kinase (ATP:GDP) (NDPK1), EC 2.7.4.6
   ATP + GDP <=> ADP + GTP  (cytosol)
   Genes: WP_070744741.1

68. Nucleoside-diphosphate kinase (ATP:UDP) (NDPK2), EC 2.7.4.6
   ATP + UDP <=> ADP + UTP  (cytosol)
   Genes: WP_070744741.1

69. Nucleoside triphosphate pyrophosphorylase (utp) (NTPP8), EC 3.6.1.8
   H2O + UTP => H+ + Diphosphate + UMP  (cytosol)
   Genes: WP_070742552.1

70. Nicotinate-nucleotide adenylyltransferase (NNATr), EC 2.7.7.18
   ATP + H+ + Nicotinate D-ribonucleotide <=> Deamino-NAD+ + Diphosphate  (cytosol)
   Genes: WP_070744204.1 or WP_070746978.1

71. 5'-nucleotidase (CMP) (NTD4), EC 3.1.3.91
   CMP + H2O => Cytidine + Phosphate  (cytosol)
   Genes: WP_070742182.1 or WP_070745963.1 or WP_094123192.1

72. ATP:cytidine 5'-phosphotransferase (CYTDK1), EC 2.7.1.48
   ATP + Cytidine => ADP + CMP + H+  (cytosol)
   Genes: WP_070746657.1

73. Cytidine kinase (GTP) (CYTDK2), EC 2.7.1.48
   Cytidine + GTP => CMP + GDP + H+  (cytosol)
   Genes: WP_070746657.1

74. 5'-nucleotidase (AMP) (NTD7), EC 3.1.3.5
   AMP + H2O => Adenosine + Phosphate  (cytosol)
   Genes: WP_070742182.1 or WP_070745963.1 or WP_094123192.1

75. Adenosine deaminase (ADA), EC 3.5.4.4
   Adenosine + H+ + H2O => Inosine + Ammonium  (cytosol)
   Genes: WP_083326288.1

76. Adenosine kinase (ADNK1), EC 2.7.1.74
   Adenosine + ATP => ADP + AMP + H+  (cytosol)
   Genes: WP_070741320.1 or WP_070742307.1 or WP_070743065.1

77. Nucleoside-triphosphatase (GTP) (NTP3), EC 3.6.5.6
   GTP + H2O => GDP + H+ + Phosphate  (cytosol)
   Genes: WP_070744325.1

78. Nucleoside triphosphate pyrophosphorylase (gtp) (NTPP2), EC 3.6.1.8
   GTP + H2O => GMP + H+ + Diphosphate  (cytosol)
   Genes: WP_070742552.1

79. Nucleoside triphosphate pyrophosphorylase (atp) (NTPP6), EC 3.6.1.8
   ATP + H2O => AMP + H+ + Diphosphate  (cytosol)
   Genes: WP_070742552.1

80. Ribonucleoside-diphosphate reductase (ADP) (RNDR1), EC 1.17.4.1
   ADP + Reduced thioredoxin => DADP + H2O + Oxidized thioredoxin  (cytosol)
   Genes: WP_068235800.1 or WP_070742956.1

81. Deoxyadenylate kinase (DADK), EC 2.7.4.3
   ATP + DAMP <=> ADP + DADP  (cytosol)
   Genes: WP_070740285.1 or WP_070742307.1

82. Nucleoside-diphosphate kinase (ATP:dADP) (NDPK8), EC 2.7.4.6
   ATP + DADP <=> ADP + DATP  (cytosol)
   Genes: WP_070744741.1

83. DATP amine hydrolysis (spontaneous) (DATPHs)
   DATP + H+ + H2O => DITP + Ammonium  (cytosol)
   Genes: none (spontaneous)

84. Nucleoside triphosphate pyrophosphorylase (ditp) (NTPP10), EC 3.6.1.66
   DITP + H2O => DIMP + H+ + Diphosphate  (cytosol)
   Genes: WP_070742552.1 or WP_094123206.1

85. 5'-nucleotidase (dIMP) (NTD12)
   DIMP + H2O => Deoxyinosine + Phosphate  (cytosol)

86. Nucleoside triphosphate pyrophosphorylase (datp) (NTPP5), EC 3.6.1.19
   DATP + H2O => DAMP + H+ + Diphosphate  (cytosol)
   Genes: WP_070742552.1

87. 5'-nucleotidase (dAMP) (NTD6), EC 3.1.3.89
   DAMP + H2O => Deoxyadenosine + Phosphate  (cytosol)
   Genes: WP_070745963.1

88. Deoxyadenosine deaminase (DADA), EC 3.5.4.4
   Deoxyadenosine + H+ + H2O => Deoxyinosine + Ammonium  (cytosol)
   Genes: WP_083326288.1

89. Ribonucleoside-diphosphate reductase (GDP) (RNDR2), EC 1.17.4.1
   GDP + Reduced thioredoxin => DGDP + H2O + Oxidized thioredoxin  (cytosol)
   Genes: WP_068235800.1 or WP_070742956.1

90. Deoxyguanylate kinase (dGMP:ATP) (DGK1), EC 2.7.4.8
   ATP + DGMP <=> ADP + DGDP  (cytosol)
   Genes: WP_070744202.1

91. Nucleoside-diphosphate kinase (ATP:dGDP) (NDPK5), EC 2.7.4.6
   ATP + DGDP <=> ADP + DGTP  (cytosol)
   Genes: WP_070744741.1

92. Nucleoside triphosphate pyrophosphorylase (dgtp) (NTPP1), EC 3.6.1.19
   DGTP + H2O => DGMP + H+ + Diphosphate  (cytosol)
   Genes: WP_070742552.1

93. 5'-nucleotidase (dGMP) (NTD8), EC 3.1.3.89
   DGMP + H2O => Deoxyguanosine + Phosphate  (cytosol)
   Genes: WP_070745963.1

94. Nucleoside triphosphate tripolyhydrolase (NTPTP1), EC 3.1.5.1
   DGTP + H2O => Deoxyguanosine + Inorganic triphosphate  (cytosol)
   Genes: WP_083325946.1

95. Ribonucleoside-diphosphate reductase (UDP) (RNDR4), EC 1.17.4.1
   Reduced thioredoxin + UDP => DUDP + H2O + Oxidized thioredoxin  (cytosol)
   Genes: WP_068235800.1 or WP_070742956.1